A KEGG organism pathway
Organism: Mesobacillus jeotgali (Prokaryotes > Bacteria > Bacilli > Mesobacillus)
The steps and any description are KEGG's general ones. This genome's genes are matched to them by orthology.

Reactions:
- D-Ornithine <=> 5-Amino-2-oxopentanoic acid. D-Ornithine + 2-Oxo acid <=> 5-Amino-2-oxopentanoic acid + D-Amino acid (R02459, EC 2.6.1.21). Catalysed by D-alanine transaminase: dat (FOF60_19020).
- D-Arginine <=> 5-Guanidino-2-oxopentanoate. D-Arginine + 2-Oxo acid <=> 5-Guanidino-2-oxopentanoate + D-Amino acid (R02924, EC 2.6.1.21). Catalysed by D-alanine transaminase: dat.
- L-Arginine <=> D-Arginine (R00567, EC 5.1.1.10). Catalysed by amino-acid racemase: FOF60_13685.
- L-Alanine <=> D-Alanine (R00401, EC 5.1.1.1). Catalysed by alanine racemase: alr (FOF60_01200).
- D-Alanine <=> Pyruvate. D-Alanine + 2-Oxoglutarate <=> Pyruvate + D-Glutamate (R01148, EC 2.6.1.21). Catalysed by D-alanine transaminase: dat.
- D-Alanine => D-Alanyl-D-alanine. ATP + 2 D-Alanine <=> ADP + Orthophosphate + D-Alanyl-D-alanine (R01150, EC 6.3.2.4). Catalysed by D-alanine-D-alanine ligase: FOF60_01150.
- D-Alanine <=> Pyruvate. D-Amino acid + Pyruvate <=> 2-Oxo acid + D-Alanine (R01344, EC 2.6.1.21). Catalysed by D-alanine transaminase: dat.
- L-Glutamine <=> D-Glutamine (R00579, EC 5.1.1.10). Catalysed by amino-acid racemase: FOF60_13685.
- D-Glutamine => D-Glutamate. D-Glutamine + H2O <=> D-Glutamate + Ammonia (R01579, EC 3.5.1.2). Catalysed by glutaminase: glsA (FOF60_14510); phosphoribosylformylglycinamidine synthase subunit PurQ / glutaminase: purQ (FOF60_01655).
- D-Glutamate => UDP-N-acetylmuramoyl-L-alanyl-D-glutamate. ATP + UDP-N-acetylmuramoyl-L-alanine + D-Glutamate <=> ADP + Orthophosphate + UDP-N-acetylmuramoyl-L-alanyl-D-glutamate (R02783, EC 6.3.2.9). Catalysed by UDP-N-acetylmuramoylalanine--D-glutamate ligase: murD (FOF60_08265).
- N-Acetyl-D-glutamate <=> N-Acetyl-L-glutamate (R13097, EC 5.1.1.25). Catalysed by L-Ala-D/L-Glu epimerase / N-acetyl-D-glutamate racemase: FOF60_13365.
- L-Glutamate <=> D-Glutamate (R00260, EC 5.1.1.3). Catalysed by glutamate racemase: racE (FOF60_18260).
- L-Serine <=> D-Serine (R00589, EC 5.1.1.10). Catalysed by amino-acid racemase: FOF60_13685.
- L-Ornithine <=> D-Ornithine (R00672, EC 5.1.1.10). Catalysed by amino-acid racemase: FOF60_13685.
- D-Phenylalanine <=> Phenylpyruvate. D-Phenylalanine + 2-Oxoglutarate <=> Phenylpyruvate + D-Glutamate (R01582, EC 2.6.1.21). Catalysed by D-alanine transaminase: dat.
- L-Cysteine <=> D-Cysteine (R00903, EC 5.1.1.10). Catalysed by amino-acid racemase: FOF60_13685.
- LL-2,6-Diaminoheptanedioate <=> meso-2,6-Diaminoheptanedioate (R02735, EC 5.1.1.7). Catalysed by diaminopimelate epimerase: dapF (FOF60_15130).
- meso-2,6-Diaminoheptanedioate => L-Lysine. meso-2,6-Diaminoheptanedioate <=> L-Lysine + CO2 (R00451, EC 4.1.1.20). Catalysed by diaminopimelate decarboxylase: lysA (FOF60_16380).
- L-Lysine <=> D-Lysine (R00460, EC 5.1.1.10). Catalysed by amino-acid racemase: FOF60_13685.
- D-Lysine => 6-Amino-2-oxohexanoate. D-Lysine + 2-Oxo acid <=> 6-Amino-2-oxohexanoate + D-Amino acid (R02851, EC 2.6.1.21). Catalysed by D-alanine transaminase: dat.

Name of this pathway: D-Amino acid metabolism - Mesobacillus jeotgali
KEGG pathway mjo00470
Class: Metabolism > Metabolism of other amino acids
